Protein biosynthesis > ribosome biogenesis > large ribosomal subunit (LSU) > LSU proteome > component RPL11
Cenchrus purpureus, MapMan bin assignment (PLAZA 5.0)

Identifier: 17.1.2.1.11
Parent bin: Protein biosynthesis > ribosome biogenesis > large ribosomal subunit (LSU) > LSU proteome

Genes assigned to this bin (10):
GWHGAORA063028 GWHGAORA040908 GWHGAORA021451 GWHGAORA063063 GWHGAORA034037 GWHGAORA040880 GWHGAORA040909 GWHGAORA064122 GWHGAORA034038 GWHGAORA021502
